Organism: Mycoplasmopsis anatis 1340. Proteins placed by automatic annotation (unreviewed entries).

Sub-pathway: UDP from UMP (UMPK route)
Step 1 of 1: UMP kinase (EC 2.7.4.22). Genes: pyrH (GIG_01880, F9QD70)
  UMP + ATP = UDP + ADP [RHEA:24400]

Pathway: CTP biosynthesis via de novo pathway (pyrimidine metabolism) in Mycoplasmopsis anatis 1340.
